A KEGG organism pathway
Organism: Chryseobacterium lactis (Prokaryotes > Bacteria > Bacteroidota > Chryseobacterium)
The steps and any description are KEGG's general ones. This genome's genes are matched to them by orthology.

Reaction sequence 1
1. D-Ribulose 5-phosphate <=> D-Arabinose 5-phosphate. D-Arabinose 5-phosphate <=> D-Ribulose 5-phosphate (R01530, EC 5.3.1.13). Catalysed by arabinose-5-phosphate isomerase: EG342_19575.
2. D-Arabinose 5-phosphate => 3-Deoxy-D-manno-octulosonate 8-phosphate. 3-Deoxy-D-manno-octulosonate 8-phosphate + Orthophosphate <=> Phosphoenolpyruvate + D-Arabinose 5-phosphate + H2O (R03254, EC 2.5.1.55). Catalysed by 2-dehydro-3-deoxyphosphooctonate aldolase (KDO 8-P synthase): EG342_18635.
3. 3-Deoxy-D-manno-octulosonate 8-phosphate => 3-Deoxy-D-manno-octulosonate. 3-Deoxy-D-manno-octulosonate 8-phosphate + H2O <=> 3-Deoxy-D-manno-octulosonate + Orthophosphate (R03350, EC 3.1.3.45). Catalysed by 3-deoxy-D-manno-octulosonate 8-phosphate phosphatase (KDO 8-P phosphatase): EG342_05345.
4. 3-Deoxy-D-manno-octulosonate => CMP-3-deoxy-D-manno-octulosonate. CTP + 3-Deoxy-D-manno-octulosonate <=> Diphosphate + CMP-3-deoxy-D-manno-octulosonate (R03351, EC 2.7.7.38). Catalysed by 3-deoxy-manno-octulosonate cytidylyltransferase (CMP-KDO synthetase): kdsB (EG342_18740).

Reaction sequence 2
1. D-Glucose 1-phosphate => dTDP-glucose. dTTP + D-Glucose 1-phosphate <=> Diphosphate + dTDP-glucose (R02328, EC 2.7.7.24). Catalysed by glucose-1-phosphate thymidylyltransferase: rfbA (EG342_07330), EG342_08590.
2. dTDP-glucose => dTDP-4-oxo-6-deoxy-D-glucose. dTDP-glucose <=> dTDP-4-oxo-6-deoxy-D-glucose + H2O (R06513, EC 4.2.1.46). Catalysed by dTDP-glucose 4,6-dehydratase: rfbB (EG342_07335).
3. dTDP-4-oxo-6-deoxy-D-glucose <=> dTDP-4-dehydro-beta-L-rhamnose (R06514, EC 5.1.3.13). Catalysed by dTDP-4-dehydrorhamnose 3,5-epimerase: rfbC (EG342_25200).
4. dTDP-4-dehydro-beta-L-rhamnose => dTDP-L-rhamnose. dTDP-L-rhamnose + NADP+ <=> dTDP-4-dehydro-beta-L-rhamnose + NADPH + H+ (R02777, EC 1.1.1.133). Catalysed by dTDP-4-dehydrorhamnose reductase: rfbD (EG342_03395).

Reaction sequence 3 (genes listed for only part of it)
1. UDP-N-acetyl-alpha-D-glucosamine => UDP-N-acetyl-2-amino-2-deoxy-D-glucuronate. UDP-N-acetyl-alpha-D-glucosamine + 2 NAD+ + H2O <=> UDP-N-acetyl-2-amino-2-deoxy-D-glucuronate + 2 NADH + 2 H+ (R00421, EC 1.1.1.136). Catalysed by UDP-N-acetyl-D-glucosamine/UDP-N-acetyl-D-galactosamine dehydrogenase: EG342_00060.
2. UDP-N-acetyl-2-amino-2-deoxy-D-glucuronate => UDP-2-acetamido-2-deoxy-alpha-D-ribo-hex-3-uluronate. UDP-N-acetyl-2-amino-2-deoxy-D-glucuronate + NAD+ <=> UDP-2-acetamido-2-deoxy-alpha-D-ribo-hex-3-uluronate + NADH + H+ (R10140, EC 1.1.1.335). Catalysed by UDP-N-acetyl-2-amino-2-deoxyglucuronate dehydrogenase: EG342_00040.
3. UDP-2-acetamido-2-deoxy-alpha-D-ribo-hex-3-uluronate => UDP-2-acetamido-3-amino-2,3-dideoxy-alpha-D-glucuronate. UDP-2-acetamido-2-deoxy-alpha-D-ribo-hex-3-uluronate + L-Glutamate <=> UDP-2-acetamido-3-amino-2,3-dideoxy-alpha-D-glucuronate + 2-Oxoglutarate (R10141, EC 2.6.1.98). Catalysed by UDP-2-acetamido-2-deoxy-ribo-hexuluronate aminotransferase: EG342_00050, EG342_14695.
4. UDP-2-acetamido-3-amino-2,3-dideoxy-alpha-D-glucuronate => UDP-2,3-diacetamido-2,3-dideoxy-alpha-D-glucuronate. Acetyl-CoA + UDP-2-acetamido-3-amino-2,3-dideoxy-alpha-D-glucuronate <=> CoA + UDP-2,3-diacetamido-2,3-dideoxy-alpha-D-glucuronate (R10100, EC 2.3.1.201). Catalysed by UDP-2-acetamido-3-amino-2,3-dideoxy-glucuronate N-acetyltransferase: EG342_00045.
5. UDP-2,3-diacetamido-2,3-dideoxy-alpha-D-glucuronate => UDP-2,3-diacetamido-2,3-dideoxy-alpha-D-mannuronate. Reaction R09600. No gene is listed for this step.

Further reactions
UDP-glucose => UDP-glucuronate. UDP-glucose + H2O + 2 NAD+ <=> UDP-glucuronate + 2 NADH + 2 H+ (R00286, EC 1.1.1.22). Catalysed by UDPglucose 6-dehydrogenase: EG342_07340.
UDP-N-acetyl-D-galactosamine => UDP-N-acetyl-D-galactosaminuronic acid. UDP-N-acetyl-D-galactosamine + 2 NAD+ + H2O <=> UDP-N-acetyl-D-galactosaminuronic acid + 2 NADH + 2 H+ (R06894, EC 1.1.1.-). Catalysed by UDP-N-acetyl-D-glucosamine/UDP-N-acetyl-D-galactosamine dehydrogenase: EG342_00060.
D-Mannose 1-phosphate <=> GDP-mannose. GTP + D-Mannose 1-phosphate <=> Diphosphate + GDP-mannose (R00885, EC 2.7.7.13). Catalysed by mannose-1-phosphate guanylyltransferase: EG342_05735.

This pathway is O-Antigen nucleotide sugar biosynthesis - Chryseobacterium lactis.
KEGG pathway clac00541
Class: Metabolism > Glycan biosynthesis and metabolism

Modules complete in this genome
CMP-KDO biosynthesis, ribulose-5P => CMP-KDO (M00063)
dTDP-L-Rha biosynthesis, Glc-1P => dTDP-L-Rha (M00793)
